L-isoleucine biosynthesis in Elizabethkingia bruuniana

Class: Amino-acid biosynthesis. Proteins placed by automatic annotation (unreviewed entries).

Sub-pathway: 2-oxobutanoate from L-threonine
Step 1 of 1: threonine ammonia-lyase (EC 4.3.1.19). Genes: ilvA (I6H88_16960, A0A7T7UXM7), ilvA (I6H88_10645, A0A7T7V336), ilvA (I6H88_21585, A0A7T7ZYV4)
  L-threonine = 2-oxobutanoate + NH4(+) [RHEA:22108]

Sub-pathway: L-isoleucine from 2-oxobutanoate
Step 1 of 4: acetolactate synthase (EC 2.2.1.6). Genes: ilvB (I6H88_16945, A0A7T7UXM1), ilvN (I6H88_16950, A0A7T7UXT4), ilvB (I6H88_10630, A0A7T7V330), ilvN (I6H88_10635, A0A7T7V3E8), ilvB (I6H88_21600, A0A7T7ZY18), ilvN (I6H88_21595, A0A7T7ZY32)
  2 pyruvate + H(+) = (2S)-2-acetolactate + CO2 [RHEA:25249]
Step 3 of 4: dihydroxy-acid dehydratase (EC 4.2.1.9). Genes: ilvD (I6H88_16940, A0A7T7UXM9), ilvD (I6H88_21605, A0A7T7UZL5), ilvD (I6H88_10625, A0A7T7V3B4)
  (2R)-2,3-dihydroxy-3-methylbutanoate = 3-methyl-2-oxobutanoate + H2O [RHEA:24809]
  (2R,3R)-2,3-dihydroxy-3-methylpentanoate = (S)-3-methyl-2-oxopentanoate + H2O [RHEA:27694]
Step 4 of 4: branched-chain-amino-acid transaminase (EC 2.6.1.42). Genes: ilvE (I6H88_21610, A0A7T7UZB6), I6H88_18795 (A0A7T7ZXU7)
  L-isoleucine + 2-oxoglutarate = (S)-3-methyl-2-oxopentanoate + L-glutamate [RHEA:24801]
  L-valine + 2-oxoglutarate = 3-methyl-2-oxobutanoate + L-glutamate [RHEA:24813]
  L-leucine + 2-oxoglutarate = 4-methyl-2-oxopentanoate + L-glutamate [RHEA:18321]
Step 4 of 4: branched-chain-amino-acid transaminase (EC 2.6.1.42). Genes: ilvE (I6H88_16935, A0A7T7UXP1)
  L-valine + 2-oxoglutarate = 3-methyl-2-oxobutanoate + L-glutamate [RHEA:24813]
  L-isoleucine + 2-oxoglutarate = (S)-3-methyl-2-oxopentanoate + L-glutamate [RHEA:24801]
  L-leucine + 2-oxoglutarate = 4-methyl-2-oxopentanoate + L-glutamate [RHEA:18321]

Not placed at a step:
Other members. Genes: ilvC (I6H88_16955, A0A7T7UXN6), ilvC (I6H88_10640, A0A7T7V341), ilvC (I6H88_21590, A0A7T7ZXP0)
